EMBL GEMs Holospora undulata HU1: Cysteine Metabolism
Organism: Holospora undulata HU1
5 reactions and 3 genes.
The model file names no subsystems; reactions are grouped by the subsystem or pathway that their identifiers have in BiGG, VMH, KEGG or MetaCyc, so a group may be only a fragment of its pathway.

reaction | equation | compartment | EC | gene rule | PMID
Alanyl aminopeptidase (cys-gly) | Cys-Gly + H2O -> L-Cysteine + Glycine | cytosol | 3.4.13.18 | WP_006291954.1 or WP_006292169.1 | -
Cysteine desulfurase | L-Cysteine -> L-Alanine + Sulfur | cytosol | - | WP_006291954.1 | -
3',5'-bisphosphate nucleotidase | H2O + Adenosine 3',5'-bisphosphate -> AMP + Phosphate | cytosol | 3.1.3.7 | - | -
Sulfate adenyltransferase | ATP + GTP + H2O + Sulfate -> Adenosine 5'-phosphosulfate + GDP + Phosphate + Diphosphate | cytosol | 2.7.7.4 | WP_006304543.1 | -
Adenylyl-sulfate kinase | Adenosine 5'-phosphosulfate + ATP -> ADP + H+ + 3'-Phosphoadenylyl sulfate | cytosol | 2.7.1.25 | - | -